7,8-dihydroneopterin triphosphate biosynthesis in Xaviernesmea oryzae

Class: Cofactor biosynthesis. Proteins placed by automatic annotation (unreviewed entries).

Sub-pathway: 7,8-dihydroneopterin triphosphate from GTP
Step 1 of 1: GTP cyclohydrolase I (EC 3.5.4.16). Genes: folE (BJF93_11030, A0A1Q9AXC0)
  GTP + H2O = 7,8-dihydroneopterin 3'-triphosphate + formate + H(+) [RHEA:17473]
